Organism: Weissella thailandensis. Proteins placed by automatic annotation (unreviewed entries).

Sub-pathway: AMP from IMP
Step 1 of 2: adenylosuccinate synthase (EC 6.3.4.4). Genes: purA (FOL01_0376, A0A1L6R9P7)
  IMP + L-aspartate + GTP = N(6)-(1,2-dicarboxyethyl)-AMP + GDP + phosphate + 2 H(+) [RHEA:15753]
Step 2 of 2: adenylosuccinate lyase (EC 4.3.2.2). Genes: FOL01_0594 (A0A1L6RAA9)
  N(6)-(1,2-dicarboxyethyl)-AMP = fumarate + AMP [RHEA:16853]
  (2S)-2-[5-amino-1-(5-phospho-beta-D-ribosyl)imidazole-4-carboxamido]succinate = 5-amino-1-(5-phospho-beta-D-ribosyl)imidazole-4-carboxamide + fumarate [RHEA:23920]

Pathway: AMP biosynthesis via de novo pathway (purine metabolism) in Weissella thailandensis.
